A KEGG organism pathway
Organism: Chlamydia caviae (Prokaryotes > Bacteria > Chlamydiota > Chlamydia)
Projected from a reference pathway through KEGG orthologs, so not all of it need apply to this organism.

## Reaction sequence 1 (genes listed for only part of it)
1. Tetrahydrofolate <=> 5,10-Methylenetetrahydrofolate. 5,10-Methylenetetrahydrofolate + Glycine + H2O <=> Tetrahydrofolate + L-Serine (R00945, EC 2.1.2.1). Catalysed by glycine hydroxymethyltransferase: glyA (CCA_00224).
2. 5,10-Methylenetetrahydrofolate <=> 5,10-Methenyltetrahydrofolate. 5,10-Methylenetetrahydrofolate + NADP+ <=> 5,10-Methenyltetrahydrofolate + NADPH (R01220, EC 1.5.1.5). Catalysed by methylenetetrahydrofolate dehydrogenase (NADP+) / methenyltetrahydrofolate cyclohydrolase: folD (CCA_00448).
3. 5,10-Methenyltetrahydrofolate <=> 10-Formyltetrahydrofolate. 5,10-Methenyltetrahydrofolate + H2O <=> 10-Formyltetrahydrofolate + H+ (R01655, EC 3.5.4.9). Catalysed by methylenetetrahydrofolate dehydrogenase (NADP+) / methenyltetrahydrofolate cyclohydrolase: folD.
4. 10-Formyltetrahydrofolate <=> Tetrahydrofolate. Reaction R00943. No gene is listed for this step.

## Further reactions
* Dihydrofolate <=> Tetrahydrofolate. Tetrahydrofolate + NAD+ <=> Dihydrofolate + NADH + H+ (R00936, EC 1.5.1.3). Catalysed by dihydrofolate reductase: folA (CCA_00998).
* Dihydrofolate <=> Tetrahydrofolate. Tetrahydrofolate + NADP+ <=> Dihydrofolate + NADPH + H+ (R00939, EC 1.5.1.3). Catalysed by dihydrofolate reductase: folA.
* Folinic acid => 5,10-Methenyltetrahydrofolate. ATP + Folinic acid + H+ <=> ADP + Orthophosphate + 5,10-Methenyltetrahydrofolate (R02301, EC 6.3.3.2). Catalysed by 5-formyltetrahydrofolate cyclo-ligase: CCA_00994.
* Folate => Tetrahydrofolate. Tetrahydrofolate + 2 NAD+ <=> Folate + 2 NADH + 2 H+ (R00937, EC 1.5.1.3). Catalysed by dihydrofolate reductase: folA.
* Folate => Tetrahydrofolate. Tetrahydrofolate + 2 NADP+ <=> Folate + 2 NADPH + 2 H+ (R00940, EC 1.5.1.3). Catalysed by dihydrofolate reductase: folA.
* Folate <=> Dihydrofolate. Dihydrofolate + NAD+ <=> Folate + NADH + H+ (R02235, EC 1.5.1.3). Catalysed by dihydrofolate reductase: folA.
* Folate <=> Dihydrofolate. Dihydrofolate + NADP+ <=> Folate + NADPH + H+ (R02236, EC 1.5.1.3). Catalysed by dihydrofolate reductase: folA.

## Other genes on the map
* CCA_00933: 2-oxo acid dehydrogenase, E3 component, lipoamide dehydrogenase, putative [K00382; EC 1.8.1.4]
* CCA_00359: glycine cleavage system H protein [K02437]

This pathway is One carbon pool by folate - Chlamydia caviae.
KEGG pathway cca00670
Class: Metabolism > Metabolism of cofactors and vitamins
